Clavibacter michiganensis subsp. sepedonicus ATCC33113

Carbohydrate-active enzymes of this genome, by CAZy family (locus or protein name [GenBank protein]).
Taxonomy ID: 31964
Lineage: cellular organisms; Bacteria; Terrabacteria group; Actinobacteria; Actinobacteria; Micrococcales; Microbacteriaceae; Clavibacter; Clavibacter michiganensis
Glycoside Hydrolases (GH) in 42 proteins; GlycosylTransferases (GT) in 46 proteins; Polysaccharide Lyases (PL) in 2 proteins; Carbohydrate Esterases (CE) in 3 proteins; Carbohydrate-Binding Modules (CBM) in 8 proteins

GH1
  CMS0142 [CAQ00266.1]
  CMS2438 [CAQ02518.1]
GH2
  CMS0368 [CAQ00489.1]
  CMS0924 [CAQ01039.1]
  CMS1112 [CAQ01230.1]
  CMS1705 [CAQ01811.1]
GH3
  CMS0659 [CAQ00781.1]
  CMS0871 [CAQ00988.1]
  CMS1701 [CAQ01807.1]
  CMS1703 [CAQ01809.1]
GH4
  CMS0917 (probable fragment) [CAQ01032.1]
GH5+CBM2+CBM63
  cellulase (CelA;pCS0061) [AAK16222.1]
GH10
  CMS0087 [CAQ00211.1]
GH13
  CMS0438 [CAQ00558.1]
  CMS0587 (fragment) [CAQ00707.1]
  CMS0786 [CAQ00906.1]
  CMS1526 [CAQ01637.1]
  CMS1958 [CAQ02055.1]
  CMS2333 [CAQ02419.1]
  CMS2611 [CAQ02690.1]
GH15
  CMS0092 [CAQ00216.1]
GH23
  CMS0777 [CAQ00897.1]
GH28
  CMS2178 [CAQ02272.1]
GH32
  CMS0938 (fragment) [CAQ01053.1]
  CMS2824 [CAQ02895.1]
GH32+CBM38
  CMS0939 [CAQ01054.1]
GH35
  CMS2675 [CAQ02748.1]
GH36
  CMS0891 [CAQ01007.1]
GH38
  CMS0916 [CAQ01031.1]
  CMS1012 [CAQ01126.1]
GH42
  CMS2571 [CAQ02652.1]
GH43
  CMS1691 [CAQ01800.1]
GH51
  CMS0054 (AbfA) [CAQ00179.1]
  CMS0881 [CAQ00998.1]
GH68
  CMS2823 [CAQ02894.1]
GH114
  CMS0218 [CAQ00341.1]
GH127
  CMS0057 [CAQ00182.1]
GHnc
  CMS0332 [CAQ00453.1]
GT1
  CMS0250 [CAQ00373.1]
  CMS0349 [CAQ00470.1]
  CMS0790 [CAQ00909.1]
  CMS0967 [CAQ01081.1]
GT2
  CMS0633 [CAQ00753.1]
  CMS0635 [CAQ00755.1]
  CMS0636 [CAQ00756.1]
  CMS0638 [CAQ00758.1]
  CMS0640 [CAQ00760.1]
  CMS0647 [CAQ00770.1]
  CMS1024 [CAQ01138.1]
  CMS1150 [CAQ01266.1]
  CMS2046 [CAQ02142.1]
  CMS2114 [CAQ02210.1]
  CMS2116 [CAQ02212.1]
  CMS2445 [CAQ02525.1]
  CMS2516 [CAQ02598.1]
GT2+GT2
  CMS2391 [CAQ02473.1]
GT4
  CMS0081 [CAQ00206.1]
  CMS0083 [CAQ00208.1]
  CMS0249 [CAQ00372.1]
  CMS0625 [CAQ00745.1]
  CMS0828 (fragment) [CAQ00944.1]
  CMS1578 [CAQ01689.1]
  CMS1582 [CAQ01693.1]
  CMS1584 [CAQ01695.1]
  CMS1588 [CAQ01699.1]
  CMS1956 [CAQ02053.1]
  CMS1962 [CAQ02059.1]
  CMS2259 [CAQ02351.1]
  CMS2260 [CAQ02352.1]
  CMS2659 (fragment) [CAQ02733.1]
  CMS2660 [CAQ02734.1]
  CMS2865 [CAQ02936.1]
  CMS3091 [CAQ03159.1]
GT9
  CMS2646 [CAQ02721.1]
  CMS2658 [CAQ02732.1]
  CMS2670 [CAQ02743.1]
GT20
  CMS1405 [CAQ01516.1]
GT28
  CMS1373 [CAQ01484.1]
GT35
  CMS1044 [CAQ01158.1]
GT39
  CMS2336 [CAQ02422.1]
GT51
  CMS0174 [CAQ00297.1]
  CMS0178 [CAQ00301.1]
GT83
  CMS2539 [CAQ02621.1]
GT94
  CMS2390 (KanE) [CAQ02472.1]
PL3
  CMS2234 [CAQ02326.1]
PL11
  CMS0960 [CAQ01074.1]
CE7
  CMS0795 [CAQ00914.1]
CE14
  CMS2206 [CAQ02299.1]
  CMS2430 [CAQ02510.1]
CBM48+GH13
  CMS0785 [CAQ00905.1]
  CMS1042 [CAQ01156.1]
  CMS1046 [CAQ01160.1]
  CMS1525 [CAQ01636.1]
CBM50+CBM50+CBM50
  CMS1360 [CAQ01471.1]